Gut microbiome atlas model msp_0998: Pantothenate and CoA biosynthesis
Organism: unclassified Candidatus Gastranaerophilales (metagenomic species pangenome msp_0998)
12 reactions.
The model file names no subsystems; reactions are grouped by the subsystem or pathway that their identifiers have in BiGG, VMH, KEGG or MetaCyc, so a group may be only a fragment of its pathway.

1. 2-Acetolactate pyruvate-lyase (carboxylating), EC 2.2.1.6, 4.1.3.18
   2 Pyruvate + H+ => CO2 + ALCTT  (cytosol)

2. 2,3-Dihydroxy-3-methylbutanoate:NADP+ oxidoreductase (isomerizing), EC 1.1.1.86
   NADPH + H+ + ALCTT => NADP + 2,3-Dihydroxy-isovalerate  (cytosol)

3. 2,3-Dihydroxy-3-methylbutanoate hydro-lyase, EC 4.2.1.9
   2,3-Dihydroxy-isovalerate => H2O + 3-Methyl-2-oxobutanoate  (cytosol)

4. 5,10-Methylenetetrahydrofolate:3-methyl-2-oxobutanoate, EC 2.1.2.11
   H2O + 3-Methyl-2-oxobutanoate + 5-10-Methylenetetrahydrofolate <=> Tetrahydrofolate + 2-Dehydropantoate  (cytosol)

5. (R)-Pantoate:NADP+ 2-oxidoreductase, EC 1.1.1.169
   NADPH + H+ + 2-Dehydropantoate => NADP + Pantoate  (cytosol)

6. ATP:pantothenate 4'-phosphotransferase, EC 2.7.1.33, 2.7.1.34
   ATP + Pantetheine => ADP + Phosphopantetheine  (cytosol)

7. ATP:pantetheine-4'-phosphate adenylyltransferase, EC 2.7.7.3
   ATP + Phosphopantetheine <=> PPi + Dephospho-CoA  (cytosol)

8. ATP:dephospho-CoA 3'-phosphotransferase, EC 2.7.1.24
   ATP + Dephospho-CoA => ADP + CoA  (cytosol)

9. ATP:pantothenate 4'-phosphotransferase, EC 2.7.1.33
   ATP + N-Pantothenoylcysteine <=> ADP + (R)-4'-Phosphopantothenoyl-L-cysteine  (cytosol)

10. N-[(R)-4'-Phosphopantothenoyl]-L-cysteine carboxy-lyase, EC 4.1.1.36
   H+ + (R)-4'-Phosphopantothenoyl-L-cysteine => CO2 + Phosphopantetheine  (cytosol)

11. ATP:pantothenate 4'-phosphotransferase, EC 2.7.1.33
   ATP + PAN => ADP + 4-phosphopantothenate  (cytosol)

12. phosphopantothenate-cysteine ligase, EC 6.3.2.5
   CTP + L-Cysteine + 4-phosphopantothenate => PPi + CMP + (R)-4'-Phosphopantothenoyl-L-cysteine  (cytosol)